# ABC transporters - Cellulomonas iranensis
KEGG pathway cira02010
Organism: Cellulomonas iranensis (Prokaryotes > Bacteria > Actinomycetota > Cellulomonas)
Projected from a reference pathway through KEGG orthologs, so not all of it need apply to this organism.
Class: Environmental Information Processing > Membrane transport

## Interactions and regulation (reference wiring, genes placed by orthology)
* Orthophosphate is linked to the complex of pstB + pstA + pstC + pstS (relation type not given).
* Lipopolysaccharide is linked to the complex of LFM56_06165 [wzt] + LFM56_06160 [wzm] (relation type not given).
* Teichoic acid is linked to the complex of LFM56_14610 [tagH] + LFM56_14605 [tagG] (relation type not given).
* Alkanesulfonate is linked to the complex of LFM56_11250 [ssuB] + LFM56_11260 [ssuC] + LFM56_11255 [ssuA] (relation type not given).
* Oleandomycin is linked to the complex of LFM56_16425 [oleC4] + LFM56_16420 [oleC5] (relation type not given).
* Thiamine is linked to the complex of LFM56_16970 [thiQ] + LFM56_16975 [thiP] + LFM56_16980 [thiB] (relation type not given).
* Molybdate is linked to the complex of LFM56_09555 [modC] + LFM56_09550 [modB] + modA (relation type not given).
* L-Cystine is linked to the complex of LFM56_12240 [tcyC] + LFM56_12245 [tcyB] + LFM56_12250 [tcyA] (relation type not given).
* L-Glutamate is linked to the complex of LFM56_10550 [gluA] + LFM56_10565 [gluD] + LFM56_10560 [gluC] + LFM56_10555 [gluB] (relation type not given).
* Maltose/Maltodextrin is linked to the complex of ugpC + LFM56_08605 [malF] + LFM56_08600 [malE] (relation type not given).
* Betaine/Choline/L-Proline is linked to the complex of LFM56_06380 [proV] + LFM56_06375 [proW] (relation type not given).
* Betaine/Choline/L-Proline is linked to the complex of LFM56_11455 [opuA] + LFM56_11460 [opuBD]/LFM56_11465 [opuBD] + LFM56_11470 [opuC] (relation type not given).
* Galactose oligosaccharide/Cyclomaltodextrin/Maltodextrin is linked to the complex of ugpC + LFM56_07175 [ganQ]/LFM56_08610 [ganQ]/LFM56_16185 [ganQ] + LFM56_07170 [ganP] + LFM56_07165 [cycB] (relation type not given).
* L-Valine/L-Leucine/L-Isoleucine is linked to the complex of LFM56_08175 [livF] + LFM56_08180 [livG] + LFM56_08185 [livM] + LFM56_08190 [livH] + LFM56_08170 [livK] (relation type not given).
* Melibiose/Raffinose/Isomaltotriose is linked to the complex of ugpC + LFM56_01030 [msmG]/LFM56_12545 [msmG]/LFM56_12760 [msmG] + LFM56_01025 [msmF]/LFM56_12550 [msmF]/LFM56_12755 [msmF] + LFM56_01020 [msmE]/LFM56_12555 [msmE] (relation type not given).
* Mannitol/D-Sorbitol is linked to ugpC (relation type not given).
* D-Methionine is linked to the complex of LFM56_02065 [metN] + LFM56_02060 [metI] + LFM56_02055 [metQ] (relation type not given).
* Urea is linked to the complex of urtE + urtD + urtC + urtB + urtA (relation type not given).
* Sucrose/Maltose/alpha,alpha-Trehalose is linked to the complex of LFM56_01955 [aglE] + ugpC + LFM56_01965 [aglG] + LFM56_01960 [aglF] (relation type not given).
* Aldotetraouronic acid is linked to the complex of LFM56_03030 [lplC] group (LFM56_03030 [lplC], LFM56_12345 [lplC], LFM56_12860 [lplC], LFM56_16125 [lplC]) + LFM56_03025 [lplB] group (LFM56_03025 [lplB], LFM56_12340 [lplB], LFM56_12865 [lplB], LFM56_16130 [lplB]) + LFM56_03035 [lplA] group (LFM56_03035 [lplA], LFM56_12335 [lplA], LFM56_12870 [lplA], LFM56_16135 [lplA]) (relation type not given).
* Oligopeptide is linked to LFM56_08240 [oppF] (relation type not given).
* alpha,alpha-Trehalose/Maltose is linked to the complex of LFM56_13550 [thuG] + LFM56_13555 [thuF] + LFM56_13560 [thuE] (relation type not given).
* Glutathione is linked to the complex of LFM56_13475 [gsiD] + LFM56_13480 [gsiC] + LFM56_13485 [gsiB] (relation type not given).
* Cellobiose is linked to the complex of ugpC + LFM56_06045 [cebG] + LFM56_06050 [cebF] + LFM56_06055 [cebE] (relation type not given).
* alpha-1,5-L-Arabinobiose/alpha-1,5-L-Arabinotriose/alpha-1,5-L-Arabinotetraose is linked to the complex of ugpC + LFM56_03545 [araQ] + LFM56_03540 [araP] + LFM56_03550 [araN] (relation type not given).
* Chitobiose is linked to the complex of LFM56_11610 [dasC] + LFM56_11615 [dasB] + LFM56_11620 [dasA] + ugpC (relation type not given).
* Manganese is linked to the complex of LFM56_17515 [mntA] + LFM56_17520 [mntB] + LFM56_17510 [mntC] (relation type not given).
* Coelichelin/Fe-enterobactin is linked to the complex of LFM56_01790 [fagD]/LFM56_14260 [fagD] + LFM56_05095 [fepD] + LFM56_01810 [fepC]/LFM56_05085 [fepC]/LFM56_14245 [fepC] + LFM56_01805 [fepG]/LFM56_05090 [fepG]/LFM56_14250 [fepG] (relation type not given).
* Fe(III)hydroxamate is linked to the complex of LFM56_05160 [fhuD] + LFM56_05155 [fhuB] + LFM56_05165 [fhuC] (relation type not given).
* D-Glucose/D-Mannose is linked to ugpC (relation type not given).
* Adenosine/Inosine/Uridine is linked to the complex of LFM56_12665 [bmpA]/LFM56_13295 [bmpA] + LFM56_12650 [nupC]/LFM56_13280 [nupC] + LFM56_12660 [nupA]/LFM56_13290 [nupA] + LFM56_12655 [nupB]/LFM56_13285 [nupB] (relation type not given).
* Zinc cation is linked to the complex of LFM56_07120 [znuC] + LFM56_07115 [znuB] + LFM56_07125 [znuA] (relation type not given).
* D-Xylose is linked to LFM56_05420 [xylG]/LFM56_05445 [xylG] (relation type not given).
* AI-2/D-Ribose/D-Xylose is linked to the complex of LFM56_01150 [rbsA] + LFM56_01140 [rbsC] + LFM56_01145 [rbsB] (relation type not given).
* D-Galactofuranose is linked to the complex of LFM56_02765 [ytfQ]/LFM56_03145 [ytfQ] + LFM56_02770 [ytfR]/LFM56_03150 [ytfR] + LFM56_02775 [ytfT] group (LFM56_02775 [ytfT], LFM56_02780 [ytfT], LFM56_03155 [ytfT], LFM56_03160 [ytfT]) (relation type not given).
* Biotin is linked to the complex of LFM56_09925 [bioN] + LFM56_09920 [bioM] + LFM56_09915 [bioY] (relation type not given).
* Biotin is linked to LFM56_09915 [bioY] (relation type not given).
* sn-Glycerol 3-phosphate is linked to the complex of LFM56_00480 [ugpE] + LFM56_00475 [ugpA] + LFM56_00485 [ugpB] (relation type not given).

## Genes
* LFM56_11255: aliphatic sulfonate ABC transporter substrate-binding protein [K15553]
* LFM56_11260: ABC transporter permease [K15554]
* LFM56_11250: ABC transporter ATP-binding protein [K15555; EC 7.6.2.14]
* modA (LFM56_09545): molybdate ABC transporter substrate-binding protein [K02020]
* LFM56_09550: ABC transporter permease [K02018]
* LFM56_09555: ATP-binding cassette domain-containing protein [K02017; EC 7.3.2.5]
* LFM56_16980: thiamine ABC transporter substrate-binding protein [K02064]
* LFM56_16975: iron ABC transporter permease [K02063]
* LFM56_16970: ABC transporter ATP-binding protein [K02062; EC 7.6.2.15]
* LFM56_06375: proline/glycine betaine ABC transporter permease [K02001]
* LFM56_06380: glycine betaine/L-proline ABC transporter ATP-binding protein [K02000; EC 7.6.2.9]
* LFM56_11470: glycine/betaine ABC transporter substrate-binding protein [K05845]
* LFM56_11460: ABC transporter permease subunit [K05846]
* LFM56_11465: ABC transporter permease [K05846]
* LFM56_11455: ABC transporter ATP-binding protein [K05847; EC 7.6.2.9]
* LFM56_08600: maltose ABC transporter substrate-binding protein [K10108]
* LFM56_08605: ABC transporter permease subunit [K10109]
* ugpC (LFM56_13545): sn-glycerol-3-phosphate ABC transporter ATP-binding protein UgpC [K10112; EC 7.5.2.-]
* ugpC (LFM56_15120): sn-glycerol-3-phosphate ABC transporter ATP-binding protein UgpC [K10112; EC 7.5.2.-]
* LFM56_07165: extracellular solute-binding protein [K15770]
* LFM56_07170: ABC transporter permease subunit [K15771]
* LFM56_07175: sugar ABC transporter permease [K15772]
* LFM56_08610: ABC transporter permease subunit [K15772]
* LFM56_16185: carbohydrate ABC transporter permease [K15772]
* LFM56_01020: extracellular solute-binding protein [K10117]
* LFM56_12555: extracellular solute-binding protein [K10117]
* LFM56_01025: sugar ABC transporter permease [K10118]
* LFM56_12550: sugar ABC transporter permease [K10118]
* LFM56_12755: sugar ABC transporter permease [K10118]
* LFM56_01030: carbohydrate ABC transporter permease [K10119]
* LFM56_12545: carbohydrate ABC transporter permease [K10119]
* LFM56_12760: carbohydrate ABC transporter permease [K10119]
* LFM56_01955: ABC transporter substrate-binding protein [K10232]
* LFM56_01960: sugar ABC transporter permease [K10233]
* LFM56_01965: carbohydrate ABC transporter permease [K10234]
* LFM56_03035: extracellular solute-binding protein [K17318]
* LFM56_12335: ABC transporter substrate-binding protein [K17318]
* LFM56_12870: extracellular solute-binding protein [K17318]
* LFM56_16135: extracellular solute-binding protein [K17318]
* LFM56_03025: ABC transporter permease subunit [K17319]
* LFM56_12340: ABC transporter permease subunit [K17319]
* LFM56_12865: ABC transporter permease subunit [K17319]
* LFM56_16130: ABC transporter permease subunit [K17319]
* LFM56_03030: carbohydrate ABC transporter permease [K17320]
* LFM56_12345: carbohydrate ABC transporter permease [K17320]
* LFM56_12860: carbohydrate ABC transporter permease [K17320]
* LFM56_16125: carbohydrate ABC transporter permease [K17320]
* LFM56_13560: extracellular solute-binding protein [K10236]
* LFM56_13555: sugar ABC transporter permease [K10237]
* LFM56_13550: carbohydrate ABC transporter permease [K10238]
* LFM56_06055: extracellular solute-binding protein [K10240]
* LFM56_06050: sugar ABC transporter permease [K10241]
* LFM56_06045: carbohydrate ABC transporter permease [K10242]
* LFM56_11620: extracellular solute-binding protein [K17329]
* LFM56_11615: sugar ABC transporter permease [K17330]
* LFM56_11610: carbohydrate ABC transporter permease [K17331]
* LFM56_03550: extracellular solute-binding protein [K17234]
* LFM56_03540: sugar ABC transporter permease [K17235]
* LFM56_03545: carbohydrate ABC transporter permease [K17236]
* LFM56_05400: sugar-binding protein [K10546]
* LFM56_05425: sugar-binding protein [K10546]
* LFM56_14815: sugar-binding protein [K10546]
* LFM56_05410: sugar ABC transporter permease [K10547]
* LFM56_05435: sugar ABC transporter permease [K10547]
* LFM56_05405: ATP-binding cassette domain-containing protein [K10548; EC 7.5.2.-]
* LFM56_05430: ATP-binding cassette domain-containing protein [K10548; EC 7.5.2.-]
* LFM56_12665: BMP family ABC transporter substrate-binding protein [K07335]
* LFM56_13295: BMP family ABC transporter substrate-binding protein [K07335]
* LFM56_12655: ABC transporter permease [K23535]
* LFM56_13285: ABC transporter permease [K23535]
* LFM56_12650: ABC transporter permease [K23536]
* LFM56_13280: ABC transporter permease [K23536]
* LFM56_12660: ABC transporter ATP-binding protein [K23537]
* LFM56_13290: ABC transporter ATP-binding protein [K23537]
* LFM56_01145: substrate-binding domain-containing protein [K10439]
* LFM56_01140: ABC transporter permease [K10440]
* LFM56_01150: sugar ABC transporter ATP-binding protein [K10441; EC 7.5.2.7]
* LFM56_02765: ABC transporter substrate-binding protein [K23508]
* LFM56_03145: ABC transporter substrate-binding protein [K23508]
* LFM56_02775: ABC transporter permease [K23509]
* LFM56_02780: sugar ABC transporter permease YjfF [K23509]
* LFM56_03155: ABC transporter permease [K23509]
* LFM56_03160: ABC transporter permease [K23509]
* LFM56_02770: sugar ABC transporter ATP-binding protein [K10820; EC 7.5.2.9]
* LFM56_03150: sugar ABC transporter ATP-binding protein [K10820; EC 7.5.2.9]
* LFM56_05420: ATP-binding cassette domain-containing protein [K10545; EC 7.5.2.10]
* LFM56_05445: ATP-binding cassette domain-containing protein [K10545; EC 7.5.2.10]
* LFM56_00485: ABC transporter substrate-binding protein [K05813]
* LFM56_00475: sugar ABC transporter permease [K05814]
* LFM56_00480: carbohydrate ABC transporter permease [K05815]
* pstS (LFM56_15205): phosphate ABC transporter substrate-binding protein PstS [K02040]
* pstC (LFM56_15200): phosphate ABC transporter permease subunit PstC [K02037]
* pstA (LFM56_15195): phosphate ABC transporter permease PstA [K02038]
* pstB (LFM56_15190): phosphate ABC transporter ATP-binding protein PstB [K02036; EC 7.3.2.1]
* LFM56_10555: glutamate ABC transporter substrate-binding protein [K10005]
* LFM56_10560: amino acid ABC transporter permease [K10006]
* LFM56_10565: amino acid ABC transporter permease [K10007]
* LFM56_10550: amino acid ABC transporter ATP-binding protein [K10008; EC 7.4.2.1]
* LFM56_12250: amino acid ABC transporter substrate-binding protein [K02424]
* LFM56_12245: amino acid ABC transporter permease [K10009]
* LFM56_12240: amino acid ABC transporter ATP-binding protein [K10010; EC 7.4.2.1]
* LFM56_08170: ABC transporter substrate-binding protein [K01999]
* LFM56_08190: branched-chain amino acid ABC transporter permease [K01997]
* LFM56_08185: branched-chain amino acid ABC transporter permease [K01998]
* LFM56_08180: ABC transporter ATP-binding protein [K01995]
* LFM56_08175: ABC transporter ATP-binding protein [K01996]
* LFM56_02055: MetQ/NlpA family ABC transporter substrate-binding protein [K02073]
* LFM56_02060: ABC transporter permease [K02072]
* LFM56_02065: methionine ABC transporter ATP-binding protein [K02071]
* urtA (LFM56_14770): urea ABC transporter substrate-binding protein [K11959]
* urtB (LFM56_14765): urea ABC transporter permease subunit UrtB [K11960]
* urtC (LFM56_14760): urea ABC transporter permease subunit UrtC [K11961]
* urtD (LFM56_14755): urea ABC transporter ATP-binding protein UrtD [K11962]
* urtE (LFM56_14750): urea ABC transporter ATP-binding subunit UrtE [K11963]
* LFM56_08240: ABC transporter ATP-binding protein [K10823, K15583]
* LFM56_13485: ABC transporter family substrate-binding protein [K13889]
* LFM56_13480: ABC transporter permease [K13890]
* LFM56_13475: ABC transporter permease [K13891]
* LFM56_01790: ABC transporter substrate-binding protein [K25286]
* LFM56_14260: iron-siderophore ABC transporter substrate-binding protein [K25286]
* LFM56_05095: iron ABC transporter permease [K23186]
* LFM56_01805: iron chelate uptake ABC transporter family permease subunit [K23187]
* LFM56_05090: iron chelate uptake ABC transporter family permease subunit [K23187]
* LFM56_14250: iron chelate uptake ABC transporter family permease subunit [K23187]
* LFM56_01810: ABC transporter ATP-binding protein [K23188; EC 7.2.2.17, 7.2.2.-]
* LFM56_05085: ABC transporter ATP-binding protein [K23188; EC 7.2.2.17, 7.2.2.-]
* LFM56_14245: ABC transporter ATP-binding protein [K23188; EC 7.2.2.17, 7.2.2.-]
* LFM56_05160: iron-siderophore ABC transporter substrate-binding protein [K23227]
* LFM56_05155: iron ABC transporter permease [K23228]
* LFM56_05165: ABC transporter ATP-binding protein [K10829; EC 7.2.2.16]
* LFM56_17510: metal ABC transporter substrate-binding protein [K11601]
* LFM56_17520: metal ABC transporter permease [K11602]
* LFM56_17515: metal ABC transporter ATP-binding protein [K11603; EC 7.2.2.5]
* LFM56_07125: zinc ABC transporter substrate-binding protein [K09815]
* LFM56_07115: metal ABC transporter permease [K09816]
* LFM56_07120: metal ABC transporter ATP-binding protein [K09817; EC 7.2.2.20]
* LFM56_09915: biotin transporter BioY [K03523]
* LFM56_09925: energy-coupling factor transporter transmembrane protein EcfT [K16783]
* LFM56_09920: energy-coupling factor ABC transporter ATP-binding protein [K16784; EC 7.6.2.-]
* LFM56_06160: ABC transporter permease [K09690]
* LFM56_06165: ABC transporter ATP-binding protein [K09691; EC 7.5.2.14]
* LFM56_14605: ABC transporter permease [K09692]
* LFM56_14610: ABC transporter ATP-binding protein [K09693; EC 7.5.2.4]
* LFM56_16420: ABC transporter permease [K18233]
* LFM56_16425: ATP-binding cassette domain-containing protein [K18232]
* ftsX (LFM56_11990): permease-like cell division protein FtsX [K09811]
* ftsE (LFM56_11995): cell division ATP-binding protein FtsE [K09812]
* LFM56_07750: ABC transporter ATP-binding protein/permease [K18887]
* LFM56_07755: ABC transporter ATP-binding protein/permease [K18888]
* cydC (LFM56_06655): thiol reductant ABC exporter subunit CydC [K16012]
* LFM56_11530: ATP-binding cassette domain-containing protein [K18230]
